AGORA2 Actinomyces georgiae DSM 6843: Nucleotide salvage pathway
Organism: Actinomyces georgiae DSM 6843
4 reactions and 5 genes.

reaction | equation | compartment | EC | gene rule | PMID
ADPT: Adenine Phosphoribosyltransferase | Adenine + 5-Phospho-alpha-D-ribose 1-diphosphate -> AMP + Diphosphate | cytosol | 2.4.2.7, 2.4.2.8 | g.207006.CDS.1614 | -
GUAPRT: Guanine Phosphoribosyltransferase | Guanine + 5-Phospho-alpha-D-ribose 1-diphosphate -> GMP + Diphosphate | cytosol | 2.4.2.22, 2.4.2.7, 2.4.2.8 | g.207006.CDS.1936 or g.207006.CDS.1551 | -
HXPRT: Hypoxanthine Phosphoribosyltransferase (Hypoxanthine) | Hypoxanthine + 5-Phospho-alpha-D-ribose 1-diphosphate -> IMP + Diphosphate | cytosol | 2.4.2.8 | g.207006.CDS.1936 | -
UPPRT: uracil phosphoribosyltransferase | 5-Phospho-alpha-D-ribose 1-diphosphate + uracil -> Diphosphate + UMP | cytosol | 2.4.2.9 | (g.207006.CDS.1010 or g.207006.CDS.1180) and g.207006.CDS.1180 | -

Genes: g.207006.CDS.1614, g.207006.CDS.1936, g.207006.CDS.1551, g.207006.CDS.1010, g.207006.CDS.1180